A KEGG organism pathway
Organism: Achromobacter denitrificans (Prokaryotes > Bacteria > Betaproteobacteria > Achromobacter)
The steps and any description are KEGG's general ones. This genome's genes are matched to them by orthology.

## Genes
APT56_20460: DNA mismatch repair protein MutS [K03555]
mutL (APT56_04855): DNA mismatch repair protein MutL [K03572]
APT56_17960: DNA helicase II [K03657; EC 5.6.2.4]
APT56_19855: ATP-dependent DNA helicase [K03657; EC 5.6.2.4]
APT56_18240: exodeoxyribonuclease VII large subunit [K03601; EC 3.1.11.6]
APT56_08055: exodeoxyribonuclease VII small subunit [K03602; EC 3.1.11.6]
APT56_17555: single-stranded-DNA-specific exonuclease RecJ [K07462; EC 3.1.-.-]
APT56_27550: single-stranded DNA-binding protein [K03111]
dnaE (APT56_09065): DNA polymerase III subunit alpha [K02337; EC 2.7.7.7]
APT56_00290: DNA polymerase III subunit beta [K02338; EC 2.7.7.7]
APT56_22025: DNA polymerase III subunit gamma/tau [K02343; EC 2.7.7.7]
APT56_21505: DNA polymerase III subunit delta [K02340; EC 2.7.7.7]
APT56_12440: DNA polymerase III subunit delta' [K02341; EC 2.7.7.7]
APT56_03910: DNA polymerase III subunit epsilon [K02342; EC 2.7.7.7]
APT56_21660: DNA polymerase III subunit epsilon [K02342; EC 2.7.7.7]
APT56_06895: DNA polymerase III subunit chi [K02339; EC 2.7.7.7]
ligA (APT56_06540): DNA ligase (NAD(+)) LigA [K01972; EC 6.5.1.2]

This pathway is Mismatch repair - Achromobacter denitrificans.
KEGG pathway adt03430
Class: Genetic Information Processing > Replication and repair

DNA mismatch repair (MMR) is a highly conserved biological pathway that plays a key role in maintaining genomic stability. MMR corrects DNA mismatches generated during DNA replication, thereby preventing mutations from becoming permanent in dividing cells. MMR also suppresses homologous recombination and was recently shown to play a role in DNA damage signaling. Defects in MMR are associated with genome-wide instability, predisposition to certain types of cancer including HNPCC, resistance to certain chemotherapeutic agents, and abnormalities in meiosis and sterility in mammalian systems. The Escherichia coli MMR pathway has been extensively studied and is well characterized. In E. coli, the mismatch-activated MutS-MutL-ATP complex licenses MutH to incise the nearest unmethylated GATC sequence. UvrD and an exonuclease generate a gap. This gap is filled by pol III and DNA ligase. The GATC sites are then methylated by Dam. Several human MMR proteins have been identified based on their homology to E. coli MMR proteins. These include human homologs of MutS and MutL. Although E. coli MutS and MutL proteins are homodimers, human MutS and MutL homologs are heterodimers. The role of hemimethylated dGATC sites as a signal for strand discrimination is not conserved from E. coli to human. Human MMR is presumed to be nick-directed in vivo, and is thought to discriminate daughter and template strands using a strand-specific nick.
